Roseitalea-porphyridii (paromita98/RECONSTRUCTION-OF-GENOME-SCALE-METABOLIC-MODEL): L-lysine biosynthesis II
Organism: Roseitalea porphyridii
8 reactions and 7 genes.

1. ATP:L-aspartate 4-phosphotransferase, EC 2.7.2.4
   ATP + L-Aspartate <-> ADP + 4-Phospho-L-aspartate  (cytosol)
   Genes: NZ_CP036532_1_3218676_3219923

2. L-Aspartate-4-semialdehyde:NADP+ oxidoreductase (phosphorylating), EC 1.2.1.11
   Phosphate + NADP + L-Aspartate4-semialdehyde <-> H+ + NADPH + 4-Phospho-L-aspartate  (cytosol)
   Genes: NZ_CP036532_1_144510_145508

3. L-Aspartate-4-semialdehyde hydro-lyase (adding pyruvate and cyclizing), EC 4.3.3.7, 4.2.1.52
   Pyruvate + L-Aspartate4-semialdehyde -> H2O + H+ + (2S,4S)-4-Hydroxy-2,3,4,5-tetrahydrodipicolinate  (cytosol)
   Genes: NZ_CP036532_1_1274335_1275210

4. 2,3,4,5-Tetrahydrodipicolinate:NAD+ oxidoreductase, EC 1.17.1.8, 1.3.1.26
   H+ + NADH + (2S,4S)-4-Hydroxy-2,3,4,5-tetrahydrodipicolinate -> H2O + NAD + tetrahydrodipicolinate  (cytosol)
   Genes: NZ_CP036532_1_266784_265990

5. 2,3,4,5-Tetrahydrodipicolinate:NADP+ oxidoreductase, EC 1.17.1.8, 1.3.1.26
   H+ + NADPH + (2S,4S)-4-Hydroxy-2,3,4,5-tetrahydrodipicolinate -> H2O + NADP + tetrahydrodipicolinate  (cytosol)
   Genes: NZ_CP036532_1_266784_265990

6. N6-Acetyl-LL-2,6-diaminoheptanedioate amidohydrolase, EC 3.5.1.47, 3.1.1.62
   H2O + N-acetyl-LL-2,6-diaminopimelate -> Acetate + LL-2,6-Diaminopimelate  (cytosol)
   Genes: NZ_CP036532_1_3512669_3513739

7. LL-2,6-Diaminoheptanedioate 2-epimerase, EC 5.1.1.7
   LL-2,6-Diaminopimelate <-> meso-2,6-Diaminopimelate  (cytosol)
   Genes: NZ_CP036532_1_48891_48067

8. meso-2,6-diaminoheptanedioate carboxy-lyase (L-lysine-forming), EC 4.1.1.20
   H+ + meso-2,6-Diaminopimelate -> CO2 + L-Lysine  (cytosol)
   Genes: NZ_CP036532_1_83345_84595